MapMan bin: Coenzyme metabolism > molybdenum cofactor biosynthesis > molybdopterin biosynthesis > molybdopterin synthase complex
Species: Dioscorea dumetorum
Database: MapMan bin assignment (PLAZA 5.0)
Identifier: 7.1.2.2
Parent bin: Coenzyme metabolism > molybdenum cofactor biosynthesis > molybdopterin biosynthesis
Child terms with annotated genes: Coenzyme metabolism > molybdenum cofactor biosynthesis > molybdopterin biosynthesis > molybdopterin synthase complex > catalytic component CNX6 (1)

Coenzyme metabolism > molybdenum cofactor biosynthesis > molybdopterin biosynthesis > molybdopterin synthase complex > catalytic component CNX6 (1):
DDU506G0331
